EMBL GEMs Pseudosphingobacterium domesticum DSM 18733: Vitamins and Cofactor Biosynthesis
Organism: Pseudosphingobacterium domesticum DSM 18733
9 reactions and 8 genes.
The model file names no subsystems; reactions are grouped by the subsystem or pathway that their identifiers have in BiGG, VMH, KEGG or MetaCyc, so a group may be only a fragment of its pathway.

1. Oxygen Independent coproporphyrinogen-III oxidase
   2 S-Adenosyl-L-methionine + Coproporphyrinogen III + 2 Nicotinamide adenine dinucleotide phosphate - reduced + 2 Ferredoxin (oxidized form 4:2) => 2 CO2 + 2 5'-Deoxyadenosine + 2 H+ + 2 L-Methionine + 2 Nicotinamide adenine dinucleotide phosphate + Protoporphyrinogen IX + 2 Ferredoxin (reduced form 4:2)  (cytosol)
   Genes: WP_093327021.1

2. Futalosine synthase
   Chorismate + H+ + IMP + Phosphoenolpyruvate => CO2 + 2 Phosphate + Pyruvate + Futalosine  (cytosol)
   Genes: WP_093317896.1

3. Futalosine hydrolase, EC 3.2.2.26
   H2O + Futalosine => Hypoxanthine + De-hypoxanthine futalosine  (cytosol)
   Genes: WP_093326224.1

4. Dehypoxanthinylfutalosine cyclase
   2 S-Adenosyl-L-methionine + 2 Flavodoxin reduced + De-hypoxanthine futalosine => 2 5'-Deoxyadenosine + 2 Flavodoxin semi oxidized + 2 L-Methionine + Cyclic de-hypoxanthine futalosine  (cytosol)
   Genes: WP_093317899.1 or WP_093324223.1

5. 1,4-dihydroxy-6-naphthoate synthase
   Cyclic de-hypoxanthine futalosine => 1,4-Dihydroxy-2-naphthoate + D-Glyceraldehyde  (cytosol)
   Genes: WP_093326221.1

6. Hydroxymethylpyrimidine kinase (CTP)
   4-Amino-5-hydroxymethyl-2-methylpyrimidine + CTP => 4-Amino-2-methyl-5-phosphomethylpyrimidine + CDP + H+  (cytosol)
   Genes: WP_093324937.1

7. Hydroxymethylpyrimidine kinase (UTP)
   4-Amino-5-hydroxymethyl-2-methylpyrimidine + UTP => 4-Amino-2-methyl-5-phosphomethylpyrimidine + H+ + UDP  (cytosol)
   Genes: WP_093324937.1

8. Hydroxymethylpyrimidine kinase (GTP)
   4-Amino-5-hydroxymethyl-2-methylpyrimidine + GTP => 4-Amino-2-methyl-5-phosphomethylpyrimidine + GDP + H+  (cytosol)
   Genes: WP_093324937.1

9. Phosphopantothenate-cysteine ligase, EC 6.3.2.5
   D-4'-Phosphopantothenate + CTP + L-Cysteine => N-((R)-4-Phosphopantothenoyl)-L-cysteine + CDP + H+ + Phosphate  (cytosol)
   Genes: WP_093328041.1

Genes: WP_093327021.1, WP_093326221.1, WP_093317899.1, WP_093324223.1, WP_093326224.1, WP_093317896.1, WP_093324937.1, WP_093328041.1